MapMan bin: Protein modification > phosphorylation > TKL protein kinase superfamily > LRR-VIII protein kinase families
Species: Sequoiadendron giganteum
Database: MapMan bin assignment (PLAZA 5.0)
Identifier: 18.4.1.8
Parent bin: Protein modification > phosphorylation > TKL protein kinase superfamily
Child terms with annotated genes: Protein modification > phosphorylation > TKL protein kinase superfamily > LRR-VIII protein kinase families > protein kinase (LRR-VIII-1) (21); Protein modification > phosphorylation > TKL protein kinase superfamily > LRR-VIII protein kinase families > protein kinase (LRR-VIII-2) (23)

Protein modification > phosphorylation > TKL protein kinase superfamily > LRR-VIII protein kinase families > protein kinase (LRR-VIII-1) (21):
SEGI_25098, SEGI_21474, SEGI_35513, SEGI_33136, SEGI_40994, SEGI_01641, SEGI_16306, SEGI_01804, SEGI_22779, SEGI_26042, SEGI_08554, SEGI_22714, SEGI_29179, SEGI_19318, SEGI_26491, SEGI_36622, SEGI_31696, SEGI_24563, SEGI_21764, SEGI_41367, SEGI_39446

Protein modification > phosphorylation > TKL protein kinase superfamily > LRR-VIII protein kinase families > protein kinase (LRR-VIII-2) (23):
SEGI_00846, SEGI_01217, SEGI_02639, SEGI_03156, SEGI_05267, SEGI_06667, SEGI_09624, SEGI_15719, SEGI_16326, SEGI_16817, SEGI_17274, SEGI_18635, SEGI_20133, SEGI_21724, SEGI_22092, SEGI_26145, SEGI_29456, SEGI_32860, SEGI_35266, SEGI_36785, SEGI_37977, SEGI_38728, SEGI_41421
